Organism: Dysosmobacter welbionis. Proteins placed by automatic annotation (unreviewed entries).

Sub-pathway: L-tryptophan from chorismate
Step 5 of 5: tryptophan synthase (EC 4.2.1.20). Genes: trpB (EIO64_01680, A0A4D7AFD0)
  (1S,2R)-1-C-(indol-3-yl)glycerol 3-phosphate + L-serine = D-glyceraldehyde 3-phosphate + L-tryptophan + H2O [RHEA:10532]

Pathway: L-tryptophan biosynthesis (amino-acid biosynthesis) in Dysosmobacter welbionis.
